A KEGG organism pathway
Organism: Sulfitobacter dubius (Prokaryotes > Bacteria > Alphaproteobacteria > Sulfitobacter)
Projected from a reference pathway through KEGG orthologs, so not all of it need apply to this organism.
Only part of this genome's gene assignments is listed here.

Reactions
L-Aspartate => 4-Phospho-L-aspartate. ATP + L-Aspartate <=> ADP + 4-Phospho-L-aspartate (R00480, EC 2.7.2.4). Catalysed by aspartate kinase: R1T39_10330.
Sulfate => Adenylyl sulfate. ATP + Sulfate <=> Diphosphate + Adenylyl sulfate (R00529, EC 2.7.7.4). Catalysed by bifunctional enzyme CysN/CysC: cysN (R1T39_18875); sulfate adenylyltransferase subunit 2: cysD (R1T39_18870).
(2S,4S)-4-Hydroxy-2,3,4,5-tetrahydrodipicolinate => 2,3,4,5-Tetrahydrodipicolinate. 2,3,4,5-Tetrahydrodipicolinate + NAD+ + H2O <=> (2S,4S)-4-Hydroxy-2,3,4,5-tetrahydrodipicolinate + NADH + H+ (R04198, EC 1.17.1.8). Catalysed by 4-hydroxy-tetrahydrodipicolinate reductase: dapB (R1T39_12405).
(2S,4S)-4-Hydroxy-2,3,4,5-tetrahydrodipicolinate => 2,3,4,5-Tetrahydrodipicolinate. 2,3,4,5-Tetrahydrodipicolinate + NADP+ + H2O <=> (2S,4S)-4-Hydroxy-2,3,4,5-tetrahydrodipicolinate + NADPH + H+ (R04199, EC 1.17.1.8). Catalysed by 4-hydroxy-tetrahydrodipicolinate reductase: dapB.

Name of this pathway: Monobactam biosynthesis - Sulfitobacter dubius
KEGG pathway sdub00261
Class: Metabolism > Biosynthesis of other secondary metabolites
